Isopentenyl diphosphate biosynthesis via mevalonate pathway in Bison bison bison

Class: Isoprenoid biosynthesis. Proteins placed by automatic annotation (unreviewed entries).

Sub-pathway: isopentenyl diphosphate from (R)-mevalonate
Step 1 of 3: mevalonate kinase (EC 2.7.1.36). Genes: MVK (A0A6P3GJK8)
  (R)-mevalonate + ATP = (R)-5-phosphomevalonate + ADP + H(+) [RHEA:17065]
Step 2 of 3: phosphomevalonate kinase (EC 2.7.4.2). Genes: PMVK (A0A6P3H3K4)
  (R)-5-phosphomevalonate + ATP = (R)-5-diphosphomevalonate + ADP [RHEA:16341]
